Pathway: Carbon fixation in photosynthetic organisms - Thermoanaerobacterium sp. RBIITD
KEGG pathway thed00710
Organism: Thermoanaerobacterium sp. RBIITD (Prokaryotes > Bacteria > Clostridia > Thermoanaerobacterium)
The steps and any description are KEGG's general ones. This genome's genes are matched to them by orthology.
Only part of this genome's gene assignments is listed here.
Class: Metabolism > Energy metabolism

Reactions
- D-Glyceraldehyde 3-phosphate + Glycerone phosphate => D-Fructose 1,6-bisphosphate. D-Fructose 1,6-bisphosphate <=> Glycerone phosphate + D-Glyceraldehyde 3-phosphate (R01068, EC 4.1.2.13). Catalysed by fructose-bisphosphate aldolase, class II: SAMN05660242_2821.
- D-Fructose 6-phosphate + D-Glyceraldehyde 3-phosphate <=> D-Erythrose 4-phosphate + D-Xylulose 5-phosphate (R01067, EC 2.2.1.1). Catalysed by transketolase: SAMN05660242_3112.
- D-Erythrose 4-phosphate + Glycerone phosphate => Sedoheptulose 1,7-bisphosphate. Sedoheptulose 1,7-bisphosphate <=> Glycerone phosphate + D-Erythrose 4-phosphate (R01829, EC 4.1.2.13). Catalysed by fructose-bisphosphate aldolase, class II: SAMN05660242_2821.
- Sedoheptulose 7-phosphate + D-Glyceraldehyde 3-phosphate <=> D-Ribose 5-phosphate + D-Xylulose 5-phosphate (R01641, EC 2.2.1.1). Catalysed by transketolase: SAMN05660242_3112.
